Gut microbiome atlas model msp_0811: Streptomycin biosynthesis
Organism: [Staphylococcus] sp. CAG:324 (metagenomic species pangenome msp_0811)
4 reactions.
The model file names no subsystems; reactions are grouped by the subsystem or pathway that their identifiers have in BiGG, VMH, KEGG or MetaCyc, so a group may be only a fragment of its pathway.

- ATP + D-Glucose => ADP + D-glucose-6-phosphate in the cytosol. ATP:D-glucose 6-phosphotransferase (EC 2.7.1.1, 2.7.1.2), no gene assigned.
- Glucose-1-phosphate + TTP <=> PPi + dTDPglucose in the cytosol. dTTP:alpha-D-glucose-1-phosphate thymidylyltransferase (EC 2.7.7.24, 2.7.7.33), no gene assigned.
- dTDPglucose => H2O + dTDP-4-oxo-6-deoxy-D-glucose in the cytosol. dTDPglucose 4,6-hydro-lyase (EC 4.2.1.46), no gene assigned.
- NADPH + H+ + dTDP-4-oxo-L-rhamnose => NADP + dTDP-rhamnose in the cytosol. dTDP-6-deoxy-L-mannose:NADP+ 4-oxidoreductase (EC 1.1.1.133), no gene assigned.